# Sulfur relay system - Gaoshiqia hydrogeniformans
KEGG pathway ghy04122
Organism: Gaoshiqia hydrogeniformans (Prokaryotes > Bacteria > Bacteroidota > Gaoshiqia)
Genes are placed on KEGG's reference pathway by orthology. The organism may not use every step.
Only part of this genome's gene assignments is listed here.
Class: Genetic Information Processing > Folding, sorting and degradation

Genes
  mnmA (ACOIT5_13450): tRNA-uridine 2-sulfurtransferase [K00566; EC 2.8.1.13]
  moaC (ACOIT5_21475): cyclic pyranopterin monophosphate synthase [K03637; EC 4.6.1.17]
